Organism: Nitrosococcus wardiae. Proteins placed by automatic annotation (unreviewed entries).

Sub-pathway: glutaryl-CoA from L-lysine
Step 6 of 6: dihydrolipoyllysine-residue succinyltransferase (EC 2.3.1.61). Genes: odhB (E3U44_03630, A0A4P7BV19)
  N(6)-[(R)-dihydrolipoyl]-L-lysyl-[protein] + succinyl-CoA = N(6)-[(R)-S(8)-succinyldihydrolipoyl]-L-lysyl-[protein] + CoA [RHEA:15213]

Pathway: L-lysine degradation via saccharopine pathway (amino-acid degradation) in Nitrosococcus wardiae.
